L-tryptophan biosynthesis in Methylobacterium nonmethylotrophicum

Class: Amino-acid biosynthesis. Proteins placed by automatic annotation (unreviewed entries).

Sub-pathway: L-tryptophan from chorismate
Step 1 of 5: anthranilate synthase (EC 4.1.3.27). Genes: trpE (EU555_01465, A0A4Z0NYA5)
  chorismate + L-glutamine = anthranilate + pyruvate + L-glutamate + H(+) [RHEA:21732]
Step 2 of 5: anthranilate phosphoribosyltransferase (EC 2.4.2.18). Genes: trpD (EU555_01430, A0A4Z0NXQ1)
  N-(5-phospho-beta-D-ribosyl)anthranilate + diphosphate = 5-phospho-alpha-D-ribose 1-diphosphate + anthranilate [RHEA:11768]
Step 3 of 5: phosphoribosylanthranilate isomerase (EC 5.3.1.24). Genes: trpF (EU555_35120, A0A4Z0NE64)
  N-(5-phospho-beta-D-ribosyl)anthranilate = 1-(2-carboxyphenylamino)-1-deoxy-D-ribulose 5-phosphate [RHEA:21540]
Step 4 of 5: indole-3-glycerol-phosphate synthase (EC 4.1.1.48). Genes: trpC (EU555_01425, A0A4Z0NY99)
  1-(2-carboxyphenylamino)-1-deoxy-D-ribulose 5-phosphate + H(+) = (1S,2R)-1-C-(indol-3-yl)glycerol 3-phosphate + CO2 + H2O [RHEA:23476]
Step 5 of 5: tryptophan synthase (EC 4.2.1.20). Genes: trpB (EU555_35115, A0A4Z0NCP2), trpA (EU555_31450, A0A4Z0NH31)
  (1S,2R)-1-C-(indol-3-yl)glycerol 3-phosphate + L-serine = D-glyceraldehyde 3-phosphate + L-tryptophan + H2O [RHEA:10532]
